Organism: Vulcaniibacterium tengchongense. Proteins placed by automatic annotation (unreviewed entries).

Sub-pathway: acetoacetate and fumarate from L-phenylalanine
Step 1 of 6: phenylalanine 4-monooxygenase (EC 1.14.16.1). Genes: EDC50_1982 (A0A3N4W254)
  (6R)-L-erythro-5,6,7,8-tetrahydrobiopterin + L-phenylalanine + O2 = (4aS,6R)-4a-hydroxy-L-erythro-5,6,7,8-tetrahydrobiopterin + L-tyrosine [RHEA:20273]
Step 4 of 6: homogentisate 1,2-dioxygenase (EC 1.13.11.5). Genes: hmgA (EDC50_1463, A0A3N4W0T7)
  homogentisate + O2 = 4-maleylacetoacetate + H(+) [RHEA:15449]

Pathway: L-phenylalanine degradation (amino-acid degradation) in Vulcaniibacterium tengchongense.
